Ubiquinone biosynthesis in Rhizobium grahamii CCGE 502

Class: Cofactor biosynthesis. Proteins placed by automatic annotation (unreviewed entries).

Member: 4-hydroxybenzoate polyprenyltransferase (EC 2.5.1.39). Genes: ubiA (RGCCGE502_04445, S3HL84)
  all-trans-octaprenyl diphosphate + 4-hydroxybenzoate = 4-hydroxy-3-(all-trans-octaprenyl)benzoate + diphosphate [RHEA:27782]
Member: 2-methoxy-6-polyprenyl-1,4-benzoquinol methylase (EC 2.1.1.201); demethylmenaquinone methyltransferase (EC 2.1.1.163). Genes: ubiE (RGCCGE502_01916, S3HM88)
  a 2-methoxy-6-(all-trans-polyprenyl)benzene-1,4-diol + S-adenosyl-L-methionine = a 5-methoxy-2-methyl-3-(all-trans-polyprenyl)benzene-1,4-diol + S-adenosyl-L-homocysteine + H(+) [RHEA:28286]
  a 2-demethylmenaquinol + S-adenosyl-L-methionine = a menaquinol + S-adenosyl-L-homocysteine + H(+) [RHEA:42640]
Member: 3-demethylubiquinol 3-O-methyltransferase (EC 2.1.1.64); 2-polyprenyl-6-hydroxyphenol methylase (EC 2.1.1.222). Genes: ubiG (RGCCGE502_22115, S3I8A6)
  a 3-demethylubiquinol + S-adenosyl-L-methionine = a ubiquinol + S-adenosyl-L-homocysteine + H(+) [RHEA:44380]
  a 3-(all-trans-polyprenyl)benzene-1,2-diol + S-adenosyl-L-methionine = a 2-methoxy-6-(all-trans-polyprenyl)phenol + S-adenosyl-L-homocysteine + H(+) [RHEA:31411]
Other members. Genes: RGCCGE502_23655 (S3HBC7), RGCCGE502_09140 (S3HIJ6), RGCCGE502_01911 (S3I4C5)
